# C5-Branched dibasic acid metabolism - Flammeovirgaceae bacterium
KEGG pathway fbt00660
Organism: Flammeovirgaceae bacterium (Prokaryotes > Bacteria > Bacteroidota > unclassified Flammeovirgaceae)
Genes are placed on KEGG's reference pathway by orthology. The organism may not use every step.
Class: Metabolism > Carbohydrate metabolism

[Isoleucine biosynthesis, pyruvate => 2-oxobutanoate (module M00535, partly present)]
(1) Pyruvate => (R)-2-Methylmalate. Reaction R07399. No gene is listed for this step.
(2) (R)-2-Methylmalate <=> 2-Methylmaleate. (R)-2-Methylmalate <=> 2-Methylmaleate + H2O (R03896, EC 4.2.1.35). Catalysed by 3-isopropylmalate/(R)-2-methylmalate dehydratase large subunit: D770_26375; 3-isopropylmalate/(R)-2-methylmalate dehydratase small subunit: D770_26380.
(3) 2-Methylmaleate <=> D-erythro-3-Methylmalate. 2-Methylmaleate + H2O <=> D-erythro-3-Methylmalate (R03898, EC 4.2.1.35). Catalysed by 3-isopropylmalate/(R)-2-methylmalate dehydratase large subunit: D770_26375; 3-isopropylmalate/(R)-2-methylmalate dehydratase small subunit: D770_26380.
(4) D-erythro-3-Methylmalate <=> 2-Oxobutanoate. 2-Oxobutanoate + CO2 + NADH + H+ <=> D-erythro-3-Methylmalate + NAD+ (R00994, EC 1.1.1.85). Catalysed by 3-isopropylmalate dehydrogenase: D770_26385.

[Further reactions]
- Pyruvate => Parapyruvate. Parapyruvate <=> 2 Pyruvate (R00008, EC 4.1.3.17). Catalysed by 4-hydroxy-4-methyl-2-oxoglutarate aldolase: D770_02025.
- Pyruvate => (S)-2-Acetolactate. (S)-2-Acetolactate + CO2 <=> 2 Pyruvate (R00226, EC 2.2.1.6). Catalysed by acetolactate synthase I/II/III large subunit: D770_26295; acetolactate synthase I/III small subunit: D770_26300.
- Itaconate <=> Itaconyl-CoA. ATP + Itaconate + CoA <=> ADP + Orthophosphate + Itaconyl-CoA (R02404, EC 6.2.1.5). Catalysed by succinyl-CoA synthetase alpha subunit: D770_10900; succinyl-CoA synthetase beta subunit: sucC (D770_04620).
